Lipid metabolism > lipid droplet-associated activities > lipid droplet biogenesis factor (SEIPIN)
Coffea canephora, MapMan bin assignment (PLAZA 5.0)

Identifier: 5.9.1
Parent bin: Lipid metabolism > lipid droplet-associated activities

Genes assigned to this bin (3):
- Cc02_g15900
- Cc05_g10880
- Cc09_g03650
